# Protein biosynthesis > ribosome biogenesis > large ribosomal subunit (LSU) > LSU proteome > component RPL7

Organism: Beta vulgaris
Source: MapMan bin assignment (PLAZA 5.0)

Genes assigned to this bin (3):
- EL10Ac2g02450
- EL10Ac5g10926
- EL10Ac9g22221

Identifier: 17.1.2.1.5
Parent bin: Protein biosynthesis > ribosome biogenesis > large ribosomal subunit (LSU) > LSU proteome
